Chlorophyll a biosynthesis I

Organism: Echinochloa crus-galli
Source: Plant Reactome R-ECG-1119412

Inferred computationally, by protein orthology, from the curated rice pathway; names of forms and residue numbers follow that pathway's proteins.

Parent pathway: Cofactor biosyntheses

Steps:

(1) chlorophyllide a+phytyl-PP->chlorophyll a+diphosphate
Equation: chlorophyllide a + phytyl-PP => chlorophyll a + PPi
Compartment: plastid stroma
Catalyst: Homologues of chlorophyll synthetase (LOC_OS05G28200.1), chlorophyll synthetase activity (EC 2.5.1.62)
Where:
  phytyl-PP = (E)-3,7,11,15-tetramethylhexadec-2-en-1-yl diphosphate
  Homologues of chlorophyll synthetase (LOC_OS05G28200.1) = any of scaffold184.94, scaffold78.365, scaffold151.106, scaffold52.482, scaffold128.126, scaffold360.18

Members (6): scaffold128.126, scaffold151.106, scaffold184.94, scaffold360.18, scaffold52.482, scaffold78.365